beta-Alanine metabolism - Proteus sp. CD3
KEGG pathway prot00410
Organism: Proteus sp. CD3 (Prokaryotes > Bacteria > Enterobacteria > Proteus)
Projected from a reference pathway through KEGG orthologs, so not all of it need apply to this organism.
Class: Metabolism > Metabolism of other amino acids

[Reactions]
* Propenoyl-CoA <=> 3-Hydroxypropionyl-CoA. 3-Hydroxypropionyl-CoA <=> Propenoyl-CoA + H2O (R03045, EC 4.2.1.17). Catalysed by 3-hydroxyacyl-CoA dehydrogenase / enoyl-CoA hydratase / 3-hydroxybutyryl-CoA epimerase: BTA34_10690; 3-hydroxyacyl-CoA dehydrogenase / enoyl-CoA hydratase / 3-hydroxybutyryl-CoA epimerase / enoyl-CoA isomerase: BTA34_00735.
* beta-Alanine => Pantothenate. ATP + (R)-Pantoate + beta-Alanine <=> AMP + Diphosphate + Pantothenate (R02473, EC 6.3.2.1). Catalysed by pantoate--beta-alanine ligase: BTA34_02685.
* L-Aspartate => beta-Alanine. L-Aspartate <=> beta-Alanine + CO2 (R00489, EC 4.1.1.11). Catalysed by aspartate 1-decarboxylase: BTA34_02680.
* 3-Aminopropanal => beta-Alanine. 3-Aminopropanal + NAD+ + H2O <=> beta-Alanine + NADH + H+ (R00904, EC 1.2.1.3). Catalysed by aldehyde dehydrogenase (NAD+): BTA34_12005.
* 4-Aminobutyraldehyde => 4-Aminobutanoate. 4-Aminobutyraldehyde + NAD+ + H2O <=> 4-Aminobutanoate + NADH + H+ (R02549, EC 1.2.1.3). Catalysed by aldehyde dehydrogenase (NAD+): BTA34_12005.
